Organism: Helicobacter fennelliae MRY12-0050. Proteins placed by automatic annotation (unreviewed entries).

Member: tRNA (guanine(46)-N(7))-methyltransferase (EC 2.1.1.33). Genes: trmB (HFN_0015, T1CQ56)
  guanosine(46) in tRNA + S-adenosyl-L-methionine = N(7)-methylguanosine(46) in tRNA + S-adenosyl-L-homocysteine [RHEA:42708]

Pathway: N(7)-methylguanine-tRNA biosynthesis (trna modification) in Helicobacter fennelliae MRY12-0050.
